L-histidine degradation into L-glutamate in Criibacterium bergeronii

Class: Amino-acid degradation. Proteins placed by automatic annotation (unreviewed entries).

Sub-pathway: N-formimidoyl-L-glutamate from L-histidine
Step 1 of 3: histidine ammonia-lyase (EC 4.3.1.3). Genes: hutH (BBG48_010250, A0A371IIW0)
  L-histidine = trans-urocanate + NH4(+) [RHEA:21232]
Step 2 of 3: urocanate hydratase (EC 4.2.1.49). Genes: BBG48_006640 (A0A371IKV4)
  4-imidazolone-5-propanoate = trans-urocanate + H2O [RHEA:13101]
Step 3 of 3: imidazolonepropionase (EC 3.5.2.7). Genes: hutI (BBG48_006650, A0A371IKW1)
  4-imidazolone-5-propanoate + H2O = N-formimidoyl-L-glutamate [RHEA:23660]

Not placed at a step:
Other members. Genes: ftcD (BBG48_005090, A0A1C0AFY5)
